Tricarboxylic acid cycle in Haloarcula pellucida

Class: Carbohydrate metabolism. Proteins placed by automatic annotation (unreviewed entries).

Sub-pathway: (S)-malate from fumarate
Step 1 of 1: fumarate hydratase (EC 4.2.1.2). Genes: aspA (GCM10009030_05160, A0A830GGQ8)
  (S)-malate = fumarate + H2O [RHEA:12460]

Sub-pathway: isocitrate from oxaloacetate
Step 1 of 2: citrate synthase (unknown stereospecificity) (EC 2.3.3.16); citrate (Si)-synthase (EC 2.3.3.1). Genes: GCM10009030_32190 (A0A830GQ70)
  oxaloacetate + acetyl-CoA + H2O = citrate + CoA + H(+) [RHEA:16845]

Sub-pathway: succinate from succinyl-CoA (ligase route)
Step 1 of 1: succinate--CoA ligase (ADP-forming) (EC 6.2.1.5); succinate--CoA ligase (GDP-forming) (EC 6.2.1.4). Genes: sucD (GCM10009030_06850, A0A830GH06), sucC (GCM10009030_06860, A0A830GH70)
  succinate + ATP + CoA = succinyl-CoA + ADP + phosphate [RHEA:17661]
  GTP + succinate + CoA = succinyl-CoA + GDP + phosphate [RHEA:22120]
